# Brast06G080400 targets (part 2 of 2)

Organism: Brachypodium stacei
Source: PlantRegMap
Method: promoter scan with the factor's binding motif, no further support

Genes with the motif in their promoter, continued:
Brast04G256300, Brast09G171600, Brast02G000100, Brast05G051600, Brast10G097900, Brast04G323100, Brast09G087400, Brast09G077200, Brast05G176000, Brast08G014900, Brast05G265800, Brast01G006700, Brast04G167200, Brast03G247000, Brast10G120300, Brast08G222400, Brast10G127400, Brast01G074300, Brast04G041200, Brast08G090400, Brast05G262500, Brast03G108500, Brast01G307500, Brast05G068700, Brast04G153000,
Brast02G383700, Brast01G185300, Brast02G263100, Brast02G127000, Brast10G063700, Brast07G188000, Brast06G216100, Brast04G067100, Brast05G121000, Brast02G111900, Brast06G093500, Brast08G085700, Brast01G014700, Brast06G120900, Brast07G227200, Brast09G253400, Brast02G375900, Brast09G179600, Brast08G029100, Brast05G101300, Brast10G061100, Brast05G023100, Brast06G197700, Brast06G230900, Brast08G024800,
Brast10G036700, Brast06G214400, Brast02G231700, Brast06G176400, Brast04G261400, Brast06G077000, Brast05G066900, Brast03G046400, Brast04G277500, Brast02G336400, Brast03G029800, Brast03G212700, Brast08G039800, Brast04G336400, Brast07G008800, Brast10G069500, Brast07G022400, Brast09G050500, Brast03G283200, Brast06G056100, Brast02G083700, Brast03G105200, Brast04G252600, Brast04G012100, Brast09G249000,
Brast10G043400, Brast07G122600, Brast04G304500, Brast05G006700, Brast02G175700, Brast02G168900, Brast06G116900, Brast10G031200, Brast07G029500, Brast06G212200, Brast03G188200, Brast07G003700, Brast07G066700, Brast09G192300, Brast05G244400, Brast08G082000, Brast05G079300, Brast03G065300, Brast05G025100, Brast01G089600, Brast07G037400, Brast01G372200, Brast04G051800, Brast08G208100, Brast07G210800,
Brast07G021600, Brast01G260000, Brast05G107600, Brast06G022700, Brast09G253500, Brast06G222100, Brast05G286300, Brast03G117200, Brast10G130800, Brast07G196000, Brast06G119300, Brast07G217000, Brast03G189300, Brast06G027200, Brast08G213700, Brast04G317900, Brast02G077700, Brast03G283800, Brast06G061500, Brast05G044300, Brast09G154400, Brast09G096000, Brast10G130900, Brast04G236700, Brast06G191900,
Brast04G019000, Brast03G042800, Brast10G173700, Brast02G180500, Brast05G042100, Brast07G201500, Brast05G206500, Brast09G069300, Brast01G267500, Brast04G167700, Brast09G039500, Brast05G217500, Brast02G133200, Brast06G045800, Brast02G041500, Brast06G193400, Brast04G072400, Brast09G195400, Brast05G249400, Brast08G006600, Brast02G365900, Brast03G308500, Brast09G090800, Brast07G244600, Brast08G010400,
Brast04G327800, Brast03G060800, Brast04G057200, Brast09G110300, Brast02G186100, Brast03G072500, Brast02G338400, Brast09G084200, Brast09G037300, Brast05G046900, Brast05G003100, Brast04G288500, Brast06G095500, Brast05G256000, Brast05G063800, Brast04G274200, Brast10G022900, Brast10G121400, Brast01G391300, Brast09G127500, Brast08G093900, Brast05G225500, Brast04G151600, Brast01G153400, Brast04G338300,
Brast06G226900, Brast09G096800, Brast10G092200, Brast08G128100, Brast07G037200, Brast03G196900, Brast03G288600, Brast04G007500, Brast09G244700, Brast07G082500, Brast05G200100, Brast04G288600, Brast02G270500, Brast08G011600, Brast02G388300, Brast03G183200, Brast06G237100, Brast01G400200, Brast05G033600, Brast02G380900, Brast01G286300, Brast09G065100, Brast05G178500, Brast08G192000, Brast06G214700,
Brast03G224200, Brast09G048300, Brast01G241900, Brast04G148900, Brast02G031300, Brast04G018900, Brast09G046400, Brast05G159300, Brast04G214500, Brast07G243100, Brast10G160000, Brast01G253400, Brast08G022700, Brast01G218300, Brast09G138900, Brast10G118700, Brast07G153100, Brast02G389500, Brast07G016700, Brast05G181300, Brast08G194900, Brast02G042000, Brast04G215800, Brast01G228100, Brast04G273300,
Brast03G077700, Brast01G006300, Brast05G298800, Brast01G364800, Brast07G241300, Brast02G374600, Brast01G085400, Brast03G266100, Brast10G049100, Brast01G028200, Brast02G092800, Brast04G064600, Brast07G113400, Brast05G234100, Brast01G068900, Brast06G133400, Brast09G261200, Brast05G214100, Brast02G286600, Brast07G046000, Brast02G191800, Brast05G038700, Brast08G021400, Brast04G196200, Brast05G066800,
Brast10G074000, Brast02G389000, Brast05G075300, Brast09G188700, Brast05G267500, Brast05G017500, Brast09G184200, Brast01G252900, Brast01G088300, Brast01G358600, Brast07G046200, Brast07G185600, Brast01G122300, Brast04G242800, Brast10G117200, Brast07G004500, Brast06G202200, Brast10G135800, Brast07G122800, Brast03G039300, Brast05G136800, Brast09G207300, Brast02G286900, Brast07G029300, Brast01G334500,
Brast09G111100, Brast08G227600, Brast08G010500, Brast08G181800, Brast09G139700, Brast09G134900, Brast01G236400, Brast09G218900, Brast01G262900, Brast08G211800, Brast02G173300, Brast03G268400, Brast01G142200, Brast07G066400, Brast05G101700, Brast05G083700, Brast08G237700, Brast10G126800, Brast07G022600, Brast03G008200, Brast03G248300, Brast07G005900, Brast09G244800, Brast03G013100, Brast07G074800,
Brast06G146000, Brast05G280500, Brast01G277600, Brast09G220100, Brast01G410200, Brast02G029100, Brast02G175800, Brast07G179100, Brast09G197000, Brast10G099900, Brast03G008000, Brast01G014800, Brast08G244100, Brast05G283600, Brast03G095300, Brast05G284800, Brast09G074600, Brast03G069300, Brast05G244000, Brast01G408500, Brast06G239200, Brast02G139300, Brast07G105600, Brast06G099400, Brast05G296000,
Brast05G138100, Brast06G239900, Brast05G214500, Brast01G373400, Brast03G297100, Brast04G134700, Brast07G007900, Brast01G009600, Brast10G002600, Brast10G064900, Brast09G234500, Brast04G253300, Brast09G104200, Brast03G042100, Brast01G230700, Brast01G363000, Brast02G261600, Brast07G204900, Brast02G322300, Brast03G138800, Brast03G046500, Brast08G088600, Brast09G196600, Brast01G310500, Brast06G027400,
Brast04G324700, Brast06G225700, Brast06G017400, Brast06G031000, Brast07G052500, Brast03G312600, Brast01G032900, Brast09G232200, Brast02G347500, Brast06G121700, Brast07G146800, Brast06G212700, Brast09G083300, Brast01G366600, Brast01G336100, Brast08G149200, Brast03G061900, Brast06G124400, Brast08G170800, Brast05G104600, Brast03G104100, Brast04G190900, Brast03G154900, Brast09G264100, Brast08G134400,
Brast10G193400, Brast09G256600, Brast06G220300, Brast01G331900, Brast02G139400, Brast01G002200, Brast10G122400, Brast10G198100, Brast04G091200, Brast05G091000, Brast04G149300, Brast03G191500, Brast01G330100, Brast05G217800, Brast09G033200, Brast04G304800, Brast09G072600, Brast01G268900, Brast10G177700, Brast07G039600, Brast09G018400, Brast04G271100, Brast02G080300, Brast01G179700, Brast04G063200,
Brast09G268800, Brast09G268100, Brast03G297000, Brast07G181000, Brast01G360400, Brast08G135300, Brast06G104500, Brast01G379400, Brast03G166200, Brast01G079300, Brast10G192300, Brast07G045900, Brast06G134100, Brast05G171900, Brast01G224900, Brast03G280600, Brast02G283200, Brast05G248100, Brast01G375300, Brast09G184900, Brast08G178700, Brast04G072700, Brast01G183700, Brast07G003200, Brast05G301400,
Brast03G163800, Brast02G198300, Brast01G085200, Brast09G026300, Brast03G121600, Brast10G149200, Brast03G306800, Brast02G385200, Brast04G161400, Brast07G035700, Brast05G174000, Brast05G210100, Brast01G205800, Brast10G016800, Brast08G220000, Brast08G205300, Brast09G142200, Brast02G372700, Brast02G092500, Brast10G151100, Brast01G370400, Brast03G160100, Brast07G154200, Brast08G026700, Brast03G123800,
Brast10G176600, Brast09G098500, Brast07G187400, Brast04G163400, Brast06G011400, Brast01G363400, Brast03G060400, Brast01G031500, Brast07G227500, Brast09G099000, Brast02G274900, Brast07G217900, Brast06G119800, Brast05G167300, Brast10G186800, Brast01G110700, BrastK000500, Brast07G199600, Brast07G079800, Brast07G031100, Brast01G079700, Brast06G125600, Brast01G224200, Brast02G323000, Brast05G196900,
Brast05G008700, Brast05G206800, Brast04G124400, Brast04G337800, Brast03G051800, Brast06G157200, Brast10G157300, Brast10G129600, Brast08G162000, Brast05G229700, Brast03G140300, Brast09G037800, Brast06G155100, Brast01G262800, Brast01G233100, Brast08G163300, Brast04G003600, Brast09G084300, Brast02G197000, Brast05G242100, Brast02G242000, Brast05G030600, Brast06G231000, Brast05G299600, Brast06G038800,
Brast07G174600, Brast09G131000, Brast09G037400, Brast01G250200, Brast04G005800, Brast10G116500, Brast04G296700, Brast05G039900, Brast07G030900, Brast10G151500, Brast05G190300, Brast05G012600, Brast08G106900, Brast01G136500, Brast08G161900, Brast10G181100, Brast03G291700, Brast02G107900, Brast05G051000, Brast09G106200, Brast05G006000, Brast02G247100, Brast05G005600, Brast03G126800, Brast04G293300,
Brast10G178200, Brast05G003400, Brast02G262600, Brast07G212700, Brast06G003700, Brast04G276500, Brast03G177700, Brast07G014400, Brast07G002300, Brast07G181300, Brast04G312300, Brast07G106700, Brast04G274900, Brast04G291400, Brast04G217600, Brast03G266400, Brast04G293200, Brast01G119600, Brast02G013100, Brast04G322100, Brast07G174200, Brast09G224700, Brast03G169400, Brast03G226500, Brast02G390900,
Brast04G146600, Brast03G047800, Brast10G165100, Brast06G172100, Brast07G139600, Brast09G030100, Brast04G322300, Brast02G043700, Brast10G060800, Brast04G124900, Brast07G015400, Brast03G299500, Brast02G090900, Brast09G117800, Brast06G027500, Brast05G056600, Brast02G186800, Brast02G336800, Brast03G124000, Brast04G175300, Brast04G223700, Brast07G132500, Brast07G075800, Brast04G280800, Brast04G231500,
Brast01G016600, Brast04G042100, Brast01G022900, Brast07G133900, Brast09G008800, Brast08G230500, Brast03G193900, Brast03G301300, Brast03G265300, Brast05G239000, Brast08G218600, Brast07G242300, Brast05G289500, Brast04G193100, Brast02G351800, Brast05G120400, Brast02G218800, Brast07G228600, Brast09G049100, Brast05G097800, Brast02G034800, Brast07G055700, Brast06G218700, Brast01G103200, Brast08G241200,
Brast03G129200, Brast10G194300, Brast05G016000, Brast07G053800, Brast02G095200, Brast07G119400, Brast06G104300, Brast03G298000, Brast03G161500, Brast09G100500, Brast04G252100, Brast02G295600, Brast02G117200, Brast06G035100, Brast08G063000, Brast05G054200, Brast01G379900, Brast06G107600, Brast02G028900, Brast04G147900, Brast05G019500, Brast03G054900, Brast03G181800, Brast10G101300, Brast03G235400,
Brast01G211600, Brast02G217600, Brast05G173400, Brast03G266000, Brast02G384500, Brast08G211000, Brast08G100100, Brast01G114200, Brast08G122300, Brast06G204700, Brast05G280100, Brast07G062900, Brast08G157000, Brast03G028000, Brast07G070500, Brast03G236800, Brast03G292500, Brast08G102500, Brast06G202000, Brast06G134800, Brast04G207600, Brast07G165400, Brast05G253000, Brast06G118000, Brast03G301200,
Brast05G092300, Brast09G031100, Brast03G216000, Brast05G043600, Brast08G120000, Brast04G067400, Brast06G116800, Brast01G007600, Brast09G022800, Brast04G001200, Brast01G343700, Brast01G400300, Brast07G069900, Brast08G143900, Brast01G315700, Brast07G120000, Brast04G341300, Brast06G035600, Brast07G228700, Brast03G217100, Brast09G248200, Brast07G151900, Brast02G328000, Brast05G117700, Brast03G103600,
Brast10G121100, Brast02G270300, Brast01G047600, Brast03G030300, Brast06G227800, Brast04G307500, Brast10G141600, Brast05G026900, Brast06G049700, Brast06G039100, Brast04G290700, Brast02G036400, Brast02G192700, Brast02G269000, Brast01G224100, Brast06G111900, Brast04G269000, Brast02G313800, Brast06G160600, Brast10G114600, Brast10G068600, Brast05G026200, Brast02G370800, Brast05G161200, Brast01G137700,
Brast10G070200, Brast10G162500, Brast03G228500, Brast02G125800, Brast06G137700, Brast02G127500, Brast10G014900, Brast08G213300, Brast05G263300, Brast04G211000, Brast06G110700, Brast08G002000, Brast06G214500, Brast03G295600, Brast03G058100, Brast01G390500, Brast02G026700, Brast10G152200, Brast01G273700, Brast01G296200, Brast04G144900, Brast10G168700, Brast09G132000, Brast02G158800, Brast06G198100,
Brast01G366700, Brast07G183500, Brast09G226100, Brast02G318500, Brast05G299400, Brast07G082200, Brast04G335500, Brast04G304000, Brast09G117700, Brast09G267200, Brast01G251000, Brast02G389100, Brast09G251700, Brast08G217800, Brast06G244700, Brast02G294600, Brast03G158600, Brast01G378600, Brast04G321900, Brast05G282200, Brast02G386700, Brast01G187400, Brast10G066300, Brast10G185500, Brast09G219500,
Brast02G184400, Brast06G071700, Brast01G246400, Brast06G019600, Brast03G225800, Brast07G016500, Brast04G110700, Brast01G077300, Brast10G107100, Brast10G039800, Brast07G131700, Brast08G118900, Brast09G268000, Brast07G059800, Brast05G083600, Brast02G282100, Brast05G141600, Brast01G220100, Brast05G162400, Brast01G129300, Brast10G166600, Brast05G208700, Brast07G163700, Brast02G026300, Brast06G140900,
Brast08G049900, Brast05G019800, Brast06G096600, Brast05G004500, Brast06G005400, Brast09G218700, Brast05G261500, Brast04G341900, Brast04G275000, Brast06G246000, Brast06G091800, Brast01G214700, Brast10G160200, Brast07G039500, Brast08G023600, Brast03G013300, Brast09G153800, Brast10G093800, Brast06G024100, Brast02G019200, Brast05G023700, Brast10G135400, Brast08G151800, Brast08G101900, Brast03G026900,
Brast05G115000, Brast02G178400, Brast01G050900, Brast01G292600, Brast02G059600, Brast08G040000, Brast02G003700, Brast09G015000, Brast07G062800, Brast01G352400, Brast06G040600, Brast02G206600, Brast10G194200, Brast04G323000, Brast01G309600, Brast05G218600, Brast09G171800, Brast02G139600, Brast04G134900, Brast06G217200, Brast04G009500, Brast04G323600, Brast04G112100, Brast03G240400, Brast04G120000,
Brast01G001600, Brast10G050200, Brast04G330200, Brast06G161900, Brast08G004400, Brast10G129000, Brast08G062600, Brast06G019200, Brast06G175700, Brast05G047500, Brast01G031400, Brast09G185300, Brast03G013500, Brast05G107700, Brast06G016400, Brast08G024400, Brast05G016200, Brast07G234500, Brast03G037100, Brast03G250800, Brast07G240200, Brast03G112100, Brast06G134200, Brast09G221700, Brast06G007300,
Brast01G386600, Brast09G010600, Brast02G336300, Brast01G243200, Brast04G336600, Brast07G183000, Brast06G201100, Brast04G035600, Brast06G184400, Brast08G234500, Brast01G197300, Brast03G112800, Brast02G247300, Brast04G139300, Brast04G301400, Brast06G091700, Brast09G025000, Brast10G104500, Brast03G163200, Brast08G205200, Brast05G251600, Brast08G018000, Brast07G241200, Brast03G070400, Brast01G379500,
Brast02G196000, Brast05G226800, Brast04G227600, Brast07G231900, Brast02G240800, Brast03G056000, Brast03G197900, Brast02G253400, Brast06G028100, Brast02G114900, Brast08G018500, Brast01G294200, Brast06G144300, Brast01G319100, Brast02G001000, Brast05G258900, Brast03G257200, Brast01G133600, Brast10G178100, Brast10G012700, Brast06G215300, Brast07G054800, Brast07G140900, Brast10G075400, Brast04G022900,
Brast09G162500, Brast08G008000, Brast08G102000, Brast01G116000, Brast10G060100, Brast08G046500, Brast05G171800, Brast04G088300, Brast02G068700, Brast04G261500, Brast02G303600, Brast03G193800, Brast10G008100, Brast10G113600, Brast03G140800, Brast02G088000, Brast08G236800, Brast08G220200, Brast09G044100, Brast05G276300, Brast02G247900, Brast07G133500, Brast04G149600, Brast01G165300, Brast01G229200,
Brast06G045900, Brast03G130000, Brast06G005700, Brast05G011000, Brast10G125000, Brast02G150200, Brast06G035500, Brast08G195200, Brast02G047500, Brast02G109800, Brast02G088400, Brast05G137200, BrastK001000, Brast05G164000, Brast06G006600, Brast04G096800, Brast09G050000, Brast08G021000, Brast03G210100, Brast07G090400, Brast10G123300, Brast01G375200, Brast10G161200, Brast01G021800, Brast02G314200,
Brast06G070300, Brast01G005000, Brast03G151900, Brast09G198500, Brast04G336300, Brast06G205300, Brast10G188600, Brast04G220300, Brast06G158900, Brast02G033600, Brast01G303400, Brast06G242700, Brast08G029500, Brast08G225500, Brast07G062300, Brast06G185500, Brast04G335200, Brast05G291100, Brast02G232500, Brast02G367600, Brast09G083000, Brast10G017000, Brast08G196500, Brast03G259300, Brast07G065700,
Brast02G050200, Brast01G220500, Brast07G218700, Brast02G376600, Brast01G333500, Brast08G064000, Brast08G229900, Brast09G129900, Brast02G261500, Brast08G013000, Brast02G357700, Brast05G236200, Brast04G250400, Brast08G228200, Brast03G008800, Brast09G108000, Brast01G176700, Brast03G123100, Brast01G236500, Brast03G023200, Brast01G341400, Brast02G317300, Brast08G004900, Brast10G014300, Brast07G041400,
Brast06G152700, Brast04G303000, Brast09G152400, Brast08G036800, Brast09G008600, Brast03G287500, Brast05G191200, Brast10G080600, Brast01G078500, Brast01G178200, Brast06G232400, Brast09G172700, Brast06G051300, Brast03G038700, Brast02G375700, Brast03G133000, Brast06G138100, Brast02G139100, Brast10G086900, Brast02G384200, Brast04G244900, Brast02G233300, Brast09G263700, Brast06G190500, Brast01G178000,
Brast07G056700, Brast01G410000, Brast05G091300, Brast03G106900, Brast09G205300, Brast03G260100, Brast01G004900, Brast06G212500, Brast08G248500, Brast01G055300, Brast09G270800, Brast01G027600, Brast10G051000, Brast03G174200, Brast10G052700, Brast10G184300, Brast04G275200, Brast05G084500, Brast01G261200, Brast03G203400, Brast09G108300, Brast06G024500, Brast07G124600, Brast05G031000, Brast01G249700,
Brast04G010700, Brast05G130400, Brast04G219800, Brast01G264900, Brast07G038000, Brast02G069300, Brast07G238000, Brast04G340500, Brast08G128900, Brast01G295400, Brast07G052100, Brast06G009600, Brast10G091500, Brast08G081500, Brast03G154000, Brast05G262100, Brast04G075500, Brast05G001200, Brast03G165900, Brast08G047000, Brast03G022600, Brast01G300200, Brast02G203600, Brast03G042200, Brast04G175500,
Brast06G184200, Brast05G237200, Brast09G009900, Brast06G212400, Brast02G085000, Brast03G063300, Brast07G009900, Brast08G176900, Brast05G005800, Brast04G051600, Brast03G077800, Brast07G161300, Brast01G209900, Brast04G307800, Brast10G042500, Brast02G030600, Brast05G155600, Brast04G099100, Brast02G258400, Brast01G233600, Brast01G304800, Brast09G088100, Brast02G079000, Brast02G007700, Brast03G011100,
Brast03G060700, Brast03G250400, Brast04G159900, Brast09G177700, Brast06G088500, Brast03G255400, Brast04G314800, Brast04G000900, Brast03G026400, Brast04G092300, Brast05G119200, Brast03G280100, Brast08G005900, Brast10G074300, Brast08G066100, Brast02G050400, Brast03G191100, Brast06G044900, Brast03G060000, Brast04G059400, Brast09G203400, Brast07G008300, Brast05G059900, Brast09G258800, Brast09G002600,
Brast09G240700, Brast01G362000, Brast03G285300, Brast10G031100, Brast04G009900, Brast08G062100, Brast04G129300, Brast03G014000, Brast06G137500, Brast02G381100, Brast10G177500, Brast01G387500, Brast08G141500, Brast02G136300, Brast02G348100, Brast09G181100, Brast08G033800, Brast04G092600, Brast01G260300, Brast10G165800, Brast03G310700, Brast02G299500, Brast04G093300, Brast05G155400, Brast07G129800,
Brast09G178300, Brast08G228000, Brast09G072300, Brast06G221600, Brast10G051200, Brast10G081300, Brast07G041000, Brast02G251500, Brast05G239900, Brast08G009800, Brast08G137400, Brast04G129100, Brast02G374000, Brast05G260200, Brast04G070100, Brast10G135200, Brast03G233800, Brast01G101600, Brast02G305200, Brast08G234900, Brast08G053100, Brast05G029400, Brast04G097600, Brast07G009000, Brast10G010400,
Brast06G095300, Brast01G379600, Brast10G031900, Brast02G327800, Brast01G273900, Brast04G230100, Brast08G122700, Brast04G194900, Brast10G005400, Brast01G082200, Brast09G024500, Brast05G036400, Brast02G291100, Brast09G042400, Brast05G286500, Brast08G077300, Brast01G134600, Brast02G346200, Brast05G167400, Brast02G110400, Brast07G163300, Brast10G027400, Brast08G162200, Brast07G012600, Brast03G022800,
Brast09G255900, Brast06G194900, Brast04G261100, Brast04G182700, Brast03G295800, Brast05G286800, Brast09G023500, Brast04G289400, Brast10G076300, Brast03G039500, Brast01G297100, Brast01G377800, Brast04G217900, Brast01G386000, Brast05G297100, Brast03G256600, Brast01G027700, Brast02G064600, Brast07G198900, Brast04G261000, Brast06G170200, Brast02G268100, Brast10G165300, Brast05G009500, Brast06G028600,
Brast04G076800, Brast05G213900, Brast03G011300, Brast02G362400, Brast05G002800, Brast02G345800, Brast04G247200, Brast02G240400, Brast09G186200, Brast10G088800, Brast07G065400, Brast01G065200, Brast02G124600, Brast08G147700, Brast02G021200, Brast08G165400, Brast03G038800, Brast01G010800, Brast03G025900, Brast10G167800, Brast03G305200, Brast05G007000, Brast04G336500, Brast10G012800, Brast04G333800,
Brast09G198300, Brast01G190700, Brast08G201900, Brast05G189300, Brast01G258500, Brast05G164800, Brast10G031500, Brast07G012800, Brast03G100600, Brast05G255000, Brast09G080000, Brast08G242700, Brast01G231700, Brast09G122000, Brast07G221600, Brast05G047000, Brast01G269600, Brast03G205700, Brast03G219700, Brast06G051900, Brast03G146800, Brast01G153500, Brast05G136400, Brast05G131300, Brast09G234400,
Brast04G026100, Brast02G377200, Brast02G253800, Brast05G236500, Brast01G047700, Brast01G295000, Brast09G249500, Brast10G089500, Brast03G191300, Brast09G041900, Brast03G249300, Brast04G091700, Brast02G232900, Brast05G089100, Brast06G003400, Brast03G308300, Brast09G076200, Brast09G263900, Brast07G226100, Brast01G319900, Brast01G342600, Brast01G305900, Brast01G193100, Brast01G408300, Brast03G057000,
Brast03G268300, Brast08G200700, Brast08G210300, Brast06G185400, Brast06G187300, Brast05G274300, Brast07G190000, Brast10G043900, Brast02G210500, Brast02G384400, Brast03G207300, Brast04G237300, Brast01G010600, Brast08G036400, Brast09G200700, Brast03G266600, Brast08G130200, Brast04G290900, Brast04G283100, Brast01G242100, Brast02G299600, Brast02G383600, Brast07G122400, Brast03G000500, Brast02G201800,
Brast10G004900, Brast01G006500, Brast03G015600, Brast09G072200, Brast10G186900, Brast10G071800, Brast08G026500, Brast05G176800, Brast08G250300, Brast05G064600, Brast05G272100, Brast02G118000, Brast05G150900, Brast05G262700, Brast05G038500, Brast03G310100, Brast01G322800, Brast05G185300, Brast06G015000, Brast10G180800, Brast05G050200, Brast04G211300, Brast03G312200, Brast05G288100, Brast03G136400,
Brast04G302100, Brast04G243200, Brast04G322700, Brast02G341900, Brast01G255800, Brast09G097300, Brast07G095800, Brast02G129800, Brast08G011500, Brast07G065500, Brast02G126000, Brast10G191500, Brast09G010400, Brast02G080700, Brast07G057500, Brast07G221500, Brast06G074900, Brast10G141500, Brast06G245200, Brast04G058300, Brast01G376400, Brast01G282200, Brast07G235800, Brast07G170500, Brast09G127100,
Brast10G168900, Brast04G005900, Brast07G114900, Brast10G070400, Brast09G197900, Brast05G067400, Brast04G251000, Brast08G004000, Brast05G074800, Brast07G071100, Brast09G166200, Brast04G342600, Brast03G096600, Brast04G033300, Brast09G006200, Brast03G139900, Brast09G087200, Brast06G008200, Brast04G236000, Brast07G012900, Brast01G292000, Brast04G340600, Brast09G163900, Brast01G386500, Brast06G202100,
Brast02G181600, Brast10G086600, Brast02G179300, Brast02G307300, Brast09G013000, Brast09G027100, Brast06G238700, Brast05G038400, Brast08G212600, Brast04G319500, Brast09G112800, Brast01G011700, Brast07G048900, Brast05G259400, Brast10G022700, Brast08G094800, Brast07G157000, Brast07G002100, Brast03G274300, Brast03G102500, Brast04G284000, Brast08G186900, Brast05G043200, Brast03G025700, Brast04G321500,
Brast02G189400, Brast05G293400, Brast03G172600, Brast10G010000, Brast04G338000, Brast02G385400, Brast07G229400, Brast03G055400, Brast08G229200, Brast04G247300, Brast09G145100, Brast08G190700, Brast05G150800, Brast06G068000, Brast10G000600, Brast05G289400, Brast03G226900, Brast05G246900, Brast05G000900, Brast09G002800, Brast04G330100, Brast05G186600, Brast06G194800, Brast02G376400, Brast02G237800,
Brast10G141300, Brast01G010200, Brast04G285400, Brast03G040600, Brast02G270600, Brast04G341200, Brast02G340300, Brast10G057700, Brast01G077700, Brast07G121300, Brast06G012100, Brast06G003000, Brast03G258200, Brast04G025700, Brast03G112600, Brast05G175000, Brast06G025400, Brast02G376800, Brast09G029200, Brast03G052300, Brast01G375700, Brast08G197700, Brast01G397700, Brast06G187200, Brast07G142100,
Brast08G240800, Brast05G061600, Brast04G288900, Brast04G291200, Brast08G149900, Brast09G150500, Brast10G140300, Brast09G246600, Brast08G230700, Brast07G112500, Brast03G063400, Brast06G238000, Brast05G088000, Brast06G104200, Brast02G200800, Brast01G078800, Brast09G216100, Brast02G074700, Brast05G191600, Brast08G212000, Brast08G069400, Brast02G324300, Brast05G106700, Brast07G003600, Brast01G024700,
Brast04G115500, Brast05G062900, Brast10G117900, Brast07G081200, Brast02G334600, Brast05G214800, Brast02G210200, Brast09G185900, Brast10G105300, Brast01G103600, Brast06G140300, Brast06G048600, Brast02G211200, Brast04G314200, Brast07G093100, Brast07G140700, Brast02G125900, Brast02G382200, Brast02G345900, Brast02G110300, Brast02G366800, Brast03G083000, Brast04G189200, Brast08G022800, Brast10G122500,
Brast04G018600, Brast05G138200, Brast01G369000, Brast07G111400, Brast08G006500, Brast10G082400, Brast01G065500, Brast07G096000, Brast07G151600, Brast04G095100, Brast06G160400, Brast09G201200, Brast01G035100, Brast09G023300, Brast02G223700, Brast02G149700, Brast04G086400, Brast07G202300, Brast03G237300, Brast03G061100, Brast08G012800, Brast07G081400, Brast02G042200, Brast04G237500, Brast08G049200,
Brast08G243900, Brast10G058500, Brast04G055000, Brast06G201700, Brast10G001800, Brast08G207100, Brast07G062000, Brast06G068700, Brast06G157000, Brast04G121300, Brast08G057900, Brast05G085800, Brast02G338000, Brast09G044400, Brast08G244900, Brast03G309700, Brast05G103400, Brast03G298400, Brast10G058700, Brast02G249500, Brast05G007800, Brast09G090200, Brast01G145600, Brast01G345800, Brast07G057300,
Brast01G083900, Brast01G285900, Brast01G079000, Brast07G167800, Brast08G200500, Brast10G037100, Brast06G161000, Brast04G102700, Brast04G335600, Brast05G284900, Brast01G047500, Brast02G019100, Brast02G137200, Brast06G238500, Brast04G238700, Brast03G115800, Brast09G230700, Brast02G137100, Brast06G193900, Brast01G230100, Brast02G362500, Brast10G092800, Brast07G228200, Brast05G137000, Brast07G024400,
Brast04G170600, Brast05G283400, Brast01G033600, Brast01G057500, Brast10G120800, Brast09G016200, Brast06G055600, Brast06G097200, Brast05G245000, Brast04G098500, Brast04G015600, Brast03G099600, Brast02G042500, Brast02G178500, Brast03G286500, Brast02G169800, Brast03G142500, Brast03G049500, Brast08G222000, Brast09G258900, Brast08G111700, Brast07G037100, Brast02G026500, Brast05G231500, Brast08G088800,
Brast07G111500, Brast10G159000, Brast01G300300, Brast05G212700, Brast01G230200, Brast02G254500, Brast01G232300, Brast01G314200, Brast10G016600, Brast01G232100, Brast05G057300, Brast05G010400, Brast07G194900, Brast04G125700, Brast02G102900, Brast09G009300, Brast09G156800, Brast07G040300, Brast03G251000, Brast03G152500, Brast04G127500, Brast02G303300, Brast05G019600, Brast03G137000, Brast05G239300,
Brast04G085000, Brast01G387200, Brast07G205900, Brast04G245400, Brast05G093200, Brast01G349300, Brast06G242000, Brast07G051300, Brast05G077200, Brast01G005600, Brast02G001800, Brast02G352200, Brast01G411500, Brast05G058900, Brast02G254300, Brast04G116100, Brast07G094100, Brast03G182800, Brast02G334900, Brast02G110600, Brast10G168600, Brast06G241900, Brast09G201900, Brast04G065200, Brast03G306000,
Brast05G055100, Brast04G206300, Brast07G047900, Brast06G142900, Brast05G043000, Brast01G391400, Brast05G005000, Brast06G025200, Brast09G010300, Brast09G122400, Brast09G244000, Brast10G048600, Brast07G158900, Brast07G010100, Brast06G229900, Brast09G018600, Brast03G044500, Brast10G199900, Brast03G009900, Brast01G380700, Brast02G201500, Brast01G399000, Brast10G018800, Brast03G157400, Brast05G125700,
Brast01G394900, Brast03G296300, Brast05G082200, Brast04G256000, Brast03G137500, Brast06G013400, Brast02G338200, Brast05G090600, Brast03G232400, Brast04G163800, Brast03G203100, Brast03G296400, Brast03G053300, Brast02G377600, Brast10G073700, Brast04G316600, Brast10G164900, Brast05G287300, Brast06G246400, Brast05G231700, Brast06G210100, Brast02G378000, Brast03G044800, Brast02G366500, Brast05G144900,
Brast07G017600, Brast02G088300, Brast01G352600, Brast05G233200, Brast03G285000, Brast06G048800, Brast09G029300, Brast06G122300, Brast01G156600, Brast10G123800, Brast07G116300, Brast02G159300, Brast02G017000, Brast06G120400, Brast08G121100, Brast02G286400, Brast02G238900, Brast02G139000, Brast02G137600, Brast04G320700, Brast03G222600, Brast06G164500
